Organism: Dictyoglomus thermophilum H-6-12. Proteins placed by automatic annotation (unreviewed entries).

Sub-pathway: (S)-tetrahydrodipicolinate from L-aspartate
Step 1 of 4: aspartate kinase (EC 2.7.2.4). Genes: DICTH_1256 (B5YEX6)
  L-aspartate + ATP = 4-phospho-L-aspartate + ADP [RHEA:23776]
Step 2 of 4: aspartate-semialdehyde dehydrogenase (EC 1.2.1.11). Genes: asd (DICTH_1255, B5YEX5)
  L-aspartate 4-semialdehyde + phosphate + NADP(+) = 4-phospho-L-aspartate + NADPH + H(+) [RHEA:24284]
Step 3 of 4: 4-hydroxy-tetrahydrodipicolinate synthase (EC 4.3.3.7). Genes: dapA (DICTH_1021, B5YEB3)
  L-aspartate 4-semialdehyde + pyruvate = (2S,4S)-4-hydroxy-2,3,4,5-tetrahydrodipicolinate + H2O + H(+) [RHEA:34171]

Sub-pathway: DL-2,6-diaminopimelate from LL-2,6-diaminopimelate
Step 1 of 1: diaminopimelate epimerase (EC 5.1.1.7). Genes: dapF (DICTH_0614, B5YD87)
  (2S,6S)-2,6-diaminopimelate = meso-2,6-diaminopimelate [RHEA:15393]

Sub-pathway: L-lysine from DL-2,6-diaminopimelate
Step 1 of 1: diaminopimelate decarboxylase (EC 4.1.1.20). Genes: lysA (DICTH_1251, B5YEX1)
  meso-2,6-diaminopimelate + H(+) = L-lysine + CO2 [RHEA:15101]

Pathway: L-lysine biosynthesis via DAP pathway (amino-acid biosynthesis) in Dictyoglomus thermophilum H-6-12.
